LPS core biosynthesis in Catellatospora bangladeshensis

Class: Bacterial outer membrane biogenesis. Proteins placed by automatic annotation (unreviewed entries).

Other members. Genes: Cba03nite_42730 (A0A8J3JSD1)
